Organism: Patiriisocius marinus. Proteins placed by automatic annotation (unreviewed entries).

Sub-pathway: L-glutamate from L-proline
Step 2 of 2: L-glutamate gamma-semialdehyde dehydrogenase (EC 1.2.1.88). Genes: pruA (ULMA_19540, A0A5J4IY16)
  L-glutamate 5-semialdehyde + NAD(+) + H2O = L-glutamate + NADH + 2 H(+) [RHEA:30235]

Pathway: L-proline degradation into L-glutamate (amino-acid degradation) in Patiriisocius marinus.
